MapMan bin: Cytoskeleton organisation > microtubular network > Kinesin microtubule-based motor protein activities > motor protein (Kinesin-7)
Species: Olea europaea
Database: MapMan bin assignment (PLAZA 5.0)
Identifier: 20.1.3.6
Parent bin: Cytoskeleton organisation > microtubular network > Kinesin microtubule-based motor protein activities

Genes assigned to this bin (12):
- Oeu010047.1
- Oeu017510.1
- Oeu021935.1
- Oeu030388.1
- Oeu030390.2
- Oeu046132.1
- Oeu048309.1
- Oeu048569.1
- Oeu052723.1
- Oeu055622.1
- Oeu055635.1
- Oeu059334.1
